Pathway: Selenocompound metabolism - Oryza brachyantha (malo sina)
KEGG pathway obr00450
Organism: Oryza brachyantha (malo sina) (Eukaryotes > Plants > Monocots > Grass family)
Derived from the reference map by orthology, which does not show that the pathway is active here.
Class: Metabolism > Metabolism of other amino acids

## Reactions
  L-Selenocysteine => L-Alanine + Hydrogen selenide. L-Selenocysteine + Reduced acceptor <=> Hydrogen selenide + L-Alanine + Acceptor (R03599, EC 4.4.1.16). Catalysed by cysteine desulfurase / selenocysteine lyase: 121056029.
  Selenate => Adenylyl selenate. ATP + Selenate <=> Diphosphate + Adenylyl selenate (R04929, EC 2.7.7.4). Catalysed by 3'-phosphoadenosine 5'-phosphosulfate synthase: 102713996, 102720139.
  L-Selenocysteine => L-Selenocystathionine. O-Phosphorylhomoserine + L-Selenocysteine <=> L-Selenocystathionine + Orthophosphate (R04944, EC 2.5.1.48). Catalysed by cystathionine gamma-synthase: 102717509, 102709311, 102704742, 102705012.
  L-Selenocystathionine => Selenohomocysteine. L-Selenocystathionine + H2O <=> Selenohomocysteine + Ammonia + Pyruvate (R04941, EC 4.4.1.13). Catalysed by cysteine-S-conjugate beta-lyase: 102719963.
  Selenohomocysteine => L-Selenomethionine. Selenohomocysteine + 5-Methyltetrahydropteroyltri-L-glutamate <=> L-Selenomethionine + Tetrahydropteroyltri-L-glutamate (R09365, EC 2.1.1.14). Catalysed by 5-methyltetrahydropteroyltriglutamate--homocysteine methyltransferase: 102700509, 102706616.
  L-Selenomethionine => Methaneselenol. L-Selenomethionine + H2O <=> Methaneselenol + Ammonia + 2-Oxobutanoate (R04770, EC 4.4.1.11). Catalysed by methionine-gamma-lyase: 102715888.
  L-Selenomethionine <=> Se-Methylselenomethionine. S-Adenosyl-L-methionine + L-Selenomethionine <=> S-Adenosyl-L-homocysteine + Se-Methylselenomethionine (R04772, EC 2.1.1.12). Catalysed by methionine S-methyltransferase: 102710302.
  L-Selenomethionine => Selenomethionyl-tRNA(Met). ATP + L-Selenomethionine + tRNA(Met) <=> AMP + Diphosphate + Selenomethionyl-tRNA(Met) (R04773, EC 6.1.1.10). Catalysed by methionyl-tRNA synthetase: 102701068, 102705352, 102709596.
  L-Selenocysteine => L-Selenocystathionine. O-Succinyl-L-homoserine + L-Selenocysteine <=> L-Selenocystathionine + Succinate (R04946, EC 2.5.1.48). Catalysed by cystathionine gamma-synthase: 102717509, 102709311, 102704742, 102705012.
  Selenite => Hydrogen selenide. Hydrogen selenide + 3 NADP+ + 3 H2O <=> Selenite + 3 NADPH + 5 H+ (R03596, EC 1.8.1.9). Catalysed by thioredoxin reductase (NADPH): 102718623, 102707683, 102716057.
  Methylselenic acid => Methaneselenol. 2 NADPH + 2 H+ + Methylselenic acid <=> 2 NADP+ + 2 H2O + Methaneselenol (R09372, EC 1.8.1.9). Catalysed by thioredoxin reductase (NADPH): 102718623, 102707683, 102716057.
